Pyrimidine catabolism in Caballeronia glathei DSM 50014
Subsystem of EMBL GEMs Caballeronia glathei DSM 50014, a genome-scale metabolic model of Caballeronia glathei DSM 50014. It holds 3 reactions and 2 genes.
The model file names no subsystems; reactions are grouped by the subsystem or pathway that their identifiers have in BiGG, VMH, KEGG or MetaCyc, so a group may be only a fragment of its pathway.

reaction | equation | compartment | EC | gene rule | PMID
DHPM1: Dihydropyrimidinase (5,6-dihydrouracil) | 5,6-dihydrouracil + H2O => H+ + N-Carbamoyl-beta-alanine | cytosol | 3.5.2.2 | - | -
UPPN: B-ureidopropionase | 2 H+ + H2O + N-Carbamoyl-beta-alanine => Beta-Alanine + CO2 + Ammonium | cytosol | 3.5.1.6 | WP_035934088.1 | -
DURAD: Dihydrouracil dehydrogenase (NADP) | 5,6-dihydrouracil + NADP+ <=> H+ + NADPH + Uracil | cytosol | 1.3.1.2 | WP_035929677.1 | -